One subsystem of Minicystis-rosea (paromita98/RECONSTRUCTION-OF-GENOME-SCALE-METABOLIC-MODEL), a genome-scale metabolic model of Minicystis rosea: 8 reactions and 1 gene.

1. L-Ornithine:2-oxo-acid aminotransferase, EC 2.6.1.13
   2-Oxoglutarate + Ornithine <-> L-Glutamate + L-Glutamate5-semialdehyde  (cytosol)

2. L-Glutamate 5-semialdehyde:NAD+ oxidoreductase, EC 1.2.1.88, 1.5.1.12
   H2O + NAD + L-Glutamate5-semialdehyde -> 2 H+ + NADH + L-Glutamate  (cytosol)
   Genes: NZ_CP016211_1_4796841_4798304

3. L-ornithine:2-oxoglutarate aminotransferase, EC 2.6.1.13
   2-Oxoglutarate + Ornithine -> H+ + H2O + L-Glutamate + 3,4-Dihydro-2H-Pyrrole-2-carboxylate  (cytosol)

4. (S)-1-pyrroline-5-carboxylate:NAD+ oxidoreductase, EC 1.2.1.88, 1.5.1.12
   2 H2O + NAD + 1-Pyrroline-5-carboxylate -> H+ + NADH + L-Glutamate  (cytosol)
   Genes: NZ_CP016211_1_4796841_4798304

5. (S)-1-pyrroline-5-carboxylate:NADP+ oxidoreductase, EC 1.2.1.88, 1.5.1.12
   2 H2O + NADP + 1-Pyrroline-5-carboxylate -> H+ + L-Glutamate + NADPH  (cytosol)
   Genes: NZ_CP016211_1_4796841_4798304

6. L-1-Pyrroline-3-hydroxy-5-carboxylate:NAD+ oxidoreductase, EC 1.2.1.88, 1.5.1.12
   2 H2O + NAD + 3-Hydroxy-L-1-pyrroline-5-carboxylate <-> H+ + NADH + 4-Hydroxy-L-glutamate  (cytosol)
   Genes: NZ_CP016211_1_4796841_4798304

7. L-1-Pyrroline-3-hydroxy-5-carboxylate:NADP+ oxidoreductase, EC 1.2.1.88, 1.5.1.12
   2 H2O + NADP + 3-Hydroxy-L-1-pyrroline-5-carboxylate <-> H+ + NADPH + 4-Hydroxy-L-glutamate  (cytosol)
   Genes: NZ_CP016211_1_4796841_4798304

8. L-erythro-4-Hydroxyglutamate:NAD+ oxidoreductase, EC 1.2.1.88, 1.5.1.12
   2 H+ + NADH + 4-Hydroxy-L-glutamate <-> H2O + NAD + L-4-Hydroxyglutamatesemialdehyde  (cytosol)
   Genes: NZ_CP016211_1_4796841_4798304

Subsystem: L-arginine degradation I (arginase pathway)